Organism: Dioscorea dumetorum
Source: MapMan bin assignment (PLAZA 5.0)

Transferase (3):
DDU526G0086, DDU526G0174, DDU526G0067

Laccase (7):
DDU256G0073, DDU188G0015, DDU188G0008, DDU059G0110, DDU059G0259, DDU188G0029, DDU256G0388

Peroxidase (2):
DDU556G0507, DDU582G0020

MapMan bin: Cell wall organisation > lignin > monolignol conjugation and polymerization
Identifier: 21.6.2
Parent bin: Cell wall organisation > lignin
Child terms with annotated genes: Cell wall organisation > lignin > monolignol conjugation and polymerization > p-coumaroyl-CoA:monolignol transferase (PMT) (3); Cell wall organisation > lignin > monolignol conjugation and polymerization > lignin laccase (7); Cell wall organisation > lignin > monolignol conjugation and polymerization > lignin peroxidase (2)
